Organism: Triticum turgidum
Source: MapMan bin assignment (PLAZA 5.0)

Genes assigned to this bin (8):
TRITD5Av1G220200, TRITD5Bv1G195210, TRITD5Bv1G196560, TRITD5Av1G200130, TRITD5Bv1G027750, TRITD5Bv1G217750, TRITD5Av1G026730, TRITD5Av1G201500

MapMan bin: Chromatin organisation > post-translational histone modification > PRC1 bifunctional histone ubiquitination and methylation reader complex > core components > modification writer component BMI1
Identifier: 12.3.6.1.1
Parent bin: Chromatin organisation > post-translational histone modification > PRC1 bifunctional histone ubiquitination and methylation reader complex > core components
